Organism: Callithrix jacchus

Ligands in cell-cell communication lists:
- S100A10: listed by ConnectomeDB2025; inferred from the human pair; PMID 19211900

Receptor: HTR4